A KEGG organism pathway
Organism: Lysinibacillus sp. B2A1 (Prokaryotes > Bacteria > Bacilli > Lysinibacillus)
The steps and any description are KEGG's general ones. This genome's genes are matched to them by orthology.

Reaction sequence 1 (genes listed for only part of it):
Step 1: Pyruvate => (R)-2-Methylmalate. Reaction R07399. No gene is listed for this step.
Step 2: (R)-2-Methylmalate <=> 2-Methylmaleate. (R)-2-Methylmalate <=> 2-Methylmaleate + H2O (R03896, EC 4.2.1.35). Catalysed by 3-isopropylmalate/(R)-2-methylmalate dehydratase large subunit: leuC (C3943_14690); 3-isopropylmalate/(R)-2-methylmalate dehydratase small subunit: leuD (C3943_14695).
Step 3: 2-Methylmaleate <=> D-erythro-3-Methylmalate. 2-Methylmaleate + H2O <=> D-erythro-3-Methylmalate (R03898, EC 4.2.1.35). Catalysed by 3-isopropylmalate/(R)-2-methylmalate dehydratase large subunit: leuC; 3-isopropylmalate/(R)-2-methylmalate dehydratase small subunit: leuD.
Step 4: D-erythro-3-Methylmalate <=> 2-Oxobutanoate. 2-Oxobutanoate + CO2 + NADH + H+ <=> D-erythro-3-Methylmalate + NAD+ (R00994, EC 1.1.1.85). Catalysed by 3-isopropylmalate dehydrogenase: leuB (C3943_14685).

Further reactions:
  Pyruvate => (S)-2-Acetolactate. (S)-2-Acetolactate + CO2 <=> 2 Pyruvate (R00226, EC 2.2.1.6). Catalysed by acetolactate synthase I/II/III large subunit: ilvB (C3943_14665); acetolactate synthase I/III small subunit: C3943_14670.
  Itaconate <=> Itaconyl-CoA. ATP + Itaconate + CoA <=> ADP + Orthophosphate + Itaconyl-CoA (R02404, EC 6.2.1.5). Catalysed by succinyl-CoA synthetase alpha subunit: C3943_06055; succinyl-CoA synthetase beta subunit: C3943_06050.

The pathway described above: C5-Branched dibasic acid metabolism - Lysinibacillus sp. B2A1
KEGG pathway lyb00660
Class: Metabolism > Carbohydrate metabolism
